A KEGG organism pathway
Organism: Nakaseomyces glabratus (Eukaryotes > Fungi > Ascomycetes > Saccharomycetes)
Genes are placed on KEGG's reference pathway by orthology. The organism may not use every step.

## Genes
* GVI51_I04389 (2889035): uncharacterized protein [K08745; EC 6.2.1.-]
* GVI51_G00341 (2888406): uncharacterized protein [K00654; EC 2.3.1.50]
* GVI51_G04873 (2888433): uncharacterized protein [K00654; EC 2.3.1.50]
* GVI51_I09185 (2889126): uncharacterized protein [K04708; EC 1.1.1.102]
* PPH21 (2889092): PPH21 [K04382; EC 3.1.3.16]
* TPD3 (2887576): TPD3 [K03456]
* GVI51_H06127 (2888671): uncharacterized protein [K03456]
* GVI51_L06039 (2890752): uncharacterized protein [K04354]
* GVI51_F01177 (2887953): uncharacterized protein [K11584]
* GVI51_J07425 (2889896): uncharacterized protein [K01372; EC 3.4.22.40]

This pathway is Cornified envelope formation - Nakaseomyces glabratus.
KEGG pathway cgr04382
Class: Organismal Systems > Development and regeneration
